Naphthalene degradation - Actinacidiphila glaucinigra
KEGG pathway agla00626
Organism: Actinacidiphila glaucinigra (Prokaryotes > Bacteria > Actinomycetota > Actinacidiphila)
Projected from a reference pathway through KEGG orthologs, so not all of it need apply to this organism.
Class: Metabolism > Xenobiotics biodegradation and metabolism

Reactions
1-Hydroxymethylnaphthalene => 1-Naphthaldehyde. 1-Hydroxymethylnaphthalene + NAD+ <=> 1-Naphthaldehyde + NADH + H+ (R06917, EC 1.1.1.1). Catalysed by alcohol dehydrogenase: OIE69_12185; S-(hydroxymethyl)glutathione dehydrogenase / alcohol dehydrogenase: OIE69_27665, OIE69_30815; alcohol dehydrogenase, propanol-preferring: OIE69_10595, OIE69_23450, OIE69_33405.
(2-Naphthyl)methanol => 2-Naphthaldehyde. (2-Naphthyl)methanol + NAD+ <=> 2-Naphthaldehyde + NADH + H+ (R06927, EC 1.1.1.1). Catalysed by alcohol dehydrogenase: OIE69_12185; S-(hydroxymethyl)glutathione dehydrogenase / alcohol dehydrogenase: OIE69_27665, OIE69_30815; alcohol dehydrogenase, propanol-preferring: OIE69_10595, OIE69_23450, OIE69_33405.
